2-deoxy-D-ribose 1-phosphate degradation in Crypturellus soui

Class: Carbohydrate degradation. Proteins placed by automatic annotation (unreviewed entries).

Sub-pathway: D-glyceraldehyde 3-phosphate and acetaldehyde from 2-deoxy-alpha-D-ribose 1-phosphate
Step 2 of 2: deoxyribose-phosphate aldolase (EC 4.1.2.4). Genes: Dera (CRYSOU_R06333, A0A7K4KZC0)
  2-deoxy-D-ribose 5-phosphate = D-glyceraldehyde 3-phosphate + acetaldehyde [RHEA:12821]
